Organism: Spirodela polyrhiza
Source: MapMan bin assignment (PLAZA 5.0)

Genes assigned to this bin (1):
- Spipo6G0017000

MapMan bin: Protein biosynthesis > mRNA quality control > NGD No-Go Decay > Ribosome-associated Quality Control (RQC) complex > component RQC2
Identifier: 17.3.3.2.3
Parent bin: Protein biosynthesis > mRNA quality control > NGD No-Go Decay > Ribosome-associated Quality Control (RQC) complex
